DIPK1B
Organism: Homo sapiens

Predicted complexes listed under this subunit:
1. DIPK1A, DIPK1B [hu.MAP3]
2. DIPK1B, TXNDC15 [hu.MAP3]
3. ENTPD6, DIPK1B, PACC1 [hu.MAP]
4. DIPK1A, DIPK1B, SUSD1 [hu.MAP3]
5. DIPK1B, TXNDC15, PGAP6 [hu.MAP3]
6. DIPK1B, RNF130, NETO2, DNAJC16 [hu.MAP]